One subsystem of YL32 (AGStecher/OMM12-Resource), a genome-scale metabolic model of Enterocloster clostridioformis: 10 reactions and 4 genes.

1. L-Serine hydro-lyase (adding homocysteine), EC 4.2.1.22, 4.2.1.21
   L-Serine + Homocysteine ⇌ H2O + Cystathionine  (cytosol)
   Genes: QQR04045_1

2. L-cystathionine cysteine-lyase (deaminating; 2-oxobutanoate-forming), EC 4.4.1.1, 4.2.1.15
   H2O + Cystathionine → NH3 + 2-Oxobutyrate + L-Cysteine  (cytosol)
   Genes: QQQ98225_1 or QQR00340_1 or QQR01681_1

3. L-Cysteine hydrogen-sulfide-lyase (deaminating; pyruvate-forming), EC 4.4.1.1, 4.2.1.15
   H2O + L-Cysteine → H+ + Pyruvate + NH3 + H2S  (cytosol)
   Genes: QQQ98225_1 or QQR00340_1 or QQR01681_1

4. L-Cystine L-Cysteine-lyase (deaminating), EC 4.4.1.1, 4.2.1.15
   H2O + L-Cystine ⇌ Pyruvate + NH3 + Thiocysteine  (cytosol)
   Genes: QQQ98225_1 or QQR00340_1 or QQR01681_1

5. L-serine hydro-lyase (adding hydrogen sulfide, L-cysteine-forming), EC 4.2.1.22, 4.2.1.21
   H+ + L-Serine + H2S ⇌ H2O + L-Cysteine  (cytosol)
   Genes: QQR04045_1

6. Selenomethionine methanethiol-lyase (deaminating), EC 4.4.1.11
   H2O + Selenomethionine ⇌ NH3 + 2-Oxobutyrate + Methaneselenol  (cytosol)
   Genes: QQQ98225_1 or QQR00340_1 or QQR01681_1

7. Selenocystathionine Lysteine-lyase (deaminating), EC 4.4.1.1, 4.2.1.15
   H2O + Selenocystathionine ⇌ NH3 + 2-Oxobutyrate + Selenocysteine  (cytosol)
   Genes: QQQ98225_1 or QQR00340_1 or QQR01681_1

8. L-Serine hydro-lyase (adding homocysteine), EC 4.2.1.22, 4.2.1.21
   L-Serine + Selenohomocysteine ⇌ H2O + Selenocystathionine  (cytosol)
   Genes: QQR04045_1

9. 2-Aminobut-2-enoate aminohydrolase (spontaneous), EC 4.4.1.2
   H2O + 2-Aminobut-2-enoate → NH3 + 2-Oxobutyrate  (cytosol)
   Genes: QQQ98225_1 or QQR00340_1 or QQR01681_1

10. L-serine hydro-lyase (adding homocysteine; L-cystathionine-forming), EC 4.2.1.22, 4.2.1.21
   L-Serine + Homocysteine ⇌ H2O + (2R)-2-azaniumyl-4-{[(2R)-2-azaniumyl-2-carboxylatoethyl]sulfanyl}butanoate  (cytosol)
   Genes: QQR04045_1

Subsystem: L-cysteine biosynthesis III (from L-homocysteine)